Lipid metabolism > glycerolipid biosynthesis > diacylglycerol
Malus domestica, MapMan bin assignment (PLAZA 5.0)

Identifier: 5.2.2
Parent bin: Lipid metabolism > glycerolipid biosynthesis
Child terms with annotated genes: Lipid metabolism > glycerolipid biosynthesis > diacylglycerol > phosphatidate phosphatase (LPP-alpha) (8); Lipid metabolism > glycerolipid biosynthesis > diacylglycerol > phosphatidate phosphatase (LPP-beta) (2); Lipid metabolism > glycerolipid biosynthesis > diacylglycerol > phosphatidate phosphatase (LPP-gamma) (3); Lipid metabolism > glycerolipid biosynthesis > diacylglycerol > phosphatidate phosphatase (LPP-epsilon) (2)

Lipid metabolism > glycerolipid biosynthesis > diacylglycerol > phosphatidate phosphatase (LPP-alpha) (8):
MD13G1034700, MD09G1256800, MD06G1221300, MD16G1036500, MD14G1230500, MD17G1250400, MD13G1034800, MD16G1036400

Lipid metabolism > glycerolipid biosynthesis > diacylglycerol > phosphatidate phosphatase (LPP-beta) (2):
MD04G1086000, MD06G1062400

Lipid metabolism > glycerolipid biosynthesis > diacylglycerol > phosphatidate phosphatase (LPP-gamma) (3):
- MD04G1102900
- MD04G1105500
- MD12G1123000

Lipid metabolism > glycerolipid biosynthesis > diacylglycerol > phosphatidate phosphatase (LPP-epsilon) (2):
- MD02G1143500
- MD15G1256700
